Jasmonic acid signaling

Organism: Salvia hispanica
Source: Plant Reactome R-SHI-6787011

Inferred computationally, by protein orthology, from the curated rice pathway; names of forms and residue numbers follow that pathway's proteins.

Part of: Hormone signaling, transport, and metabolism

Steps (the source gives no order; links and order are inferred where one step's product is used by another):

1. Jasmonate conjugation
Inputs: (-)-jasmonate + ATP + L-Ile
Outputs: Jasmonyl-isoleucine + AMP + PPi
Compartment: cytosol
Catalyst: Homologues of JAR1 (Os01g0221100), ligase activity, forming carbon-nitrogen bonds (EC 6.3)
Where:
  L-Ile = L-isoleucine zwitterion
  Jasmonyl-isoleucine = (-)-Jasmonoyl-L-isoleucine
  Homologues of JAR1 (Os01g0221100) = any of g27074, g33876
Leads to: step 2

2. COI1 binds JA-Ile conjugate
Inputs: Homologues of Os03g0265500 [cytosol] + Jasmonyl-isoleucine [cytosol]
Outputs: COI1 bound to JA-Ile [cytoplasm]
Where:
  Homologues of Os03g0265500 = any of g7179, g7107, g27739, g27891
  COI1 bound to JA-Ile = complex of jasmonoyl-isoleucine, Homologues of Os03g0265500
  jasmonoyl-isoleucine = (-)-Jasmonoyl-L-isoleucine
Leads to: step 3

3. Ubiquitination and proteosomal degradation of JAZ
Inputs: JAZ
Compartment: cytosol
Positive regulators: COI1 bound to JA-Ile [cytoplasm]
Where:
  JAZ = any of g42040, Homologues of JAZ (Os03g0402800), Homologues of JAZ (Os07g0153000), Homologues of JAZ (Os07g0615200), Homologues of JAZ (Os08g0428400)
  Homologues of JAZ (Os03g0402800) = any of g45397, g18513, g28504, g14260
  Homologues of JAZ (Os07g0153000) = any of g34693, g42683
  Homologues of JAZ (Os07g0615200) = any of g41496, g41926
  Homologues of JAZ (Os08g0428400) = any of g32504, g23948, g45770

4. JAZ/MYC binds NINJA
Inputs: JAZ/MYC complex + NINJA
Outputs: JAZ/MYC/NINJA complex
Compartment: nucleoplasm
Where:
  JAZ/MYC complex = complex of JAZ, Ghost homologue of MYC like
  NINJA = any of g46579, g14243
  JAZ/MYC/NINJA complex = complex of JAZ/MYC complex, NINJA
Leads to: step 5

5. JAZ/MYC/NINJA binds TPL
Inputs: JAZ/MYC/NINJA complex + TPL
Outputs: JAZ/MYC/NINJA/TPL complex
Compartment: nucleoplasm
Where:
  TPL = any of Homologues of TPL/TPR1 (Os01g0254100), Homologues of TPL/TPR2
  Homologues of TPL/TPR1 (Os01g0254100) = any of g5772, g40839
  Homologues of TPL/TPR2 = any of g10604, g19451, g17671
  JAZ/MYC/NINJA/TPL complex = complex of JAZ/MYC/NINJA complex, TPL
Leads to: step 6

6. JAZ/MYC/NINJA/TPL binds HDA19
Inputs: JAZ/MYC/NINJA/TPL complex + Homologues of HDA19 (OS02G0214900)
Outputs: JAZ/MYC/NINJA/TPL - HDA19
Compartment: nucleoplasm
Where:
  Homologues of HDA19 (OS02G0214900) = any of g20943, g36695
  JAZ/MYC/NINJA/TPL - HDA19 = complex of JAZ/MYC/NINJA/TPL complex, Homologues of HDA19 (OS02G0214900)

7. Nuclear uptake of JAZ
Inputs: JAZ [cytosol]
Outputs: JAZ [nucleoplasm]
Leads to: step 8

8. SLR1 (Os03g0707600) [cytosol] Transcription repression by SLR1 [nucleoplasm]
Inputs: g17345 [cytosol]
Outputs: Transcription repression by SLR1 [nucleoplasm]
Inhibitors (-): JAZ [nucleoplasm]

9. EIN3/EILI [cytosol] EIN3/EIL1 induced transcription [nucleoplasm]
Inputs: Homologues of EIN3/EILI (Os07g0685700) [cytosol]
Outputs: EIN3/EIL1 induced transcription [nucleoplasm]
Where:
  Homologues of EIN3/EILI (Os07g0685700) = any of g8004, g6815, g33990, g26966, g44913, g12495

10. Transcription of PDF 2.1 like
Outputs: g47799
Compartment: nucleoplasm
Positive regulators: ORA59/ERF Like
Where:
  ORA59/ERF Like = any of Homologues of ORA59/ERF Like (Os03g0860100), g32407
  Homologues of ORA59/ERF Like (Os03g0860100) = any of g5614, g5091

11. ORA59/ERF Like [nucleoplasm] upregulation of ERF [nucleoplasm]
Inputs: ORA59/ERF Like
Outputs: upregulation of ERF
Compartment: nucleoplasm
Positive regulators: Homologues of EIN3/EILI (Os07g0685700) [cytosol]

Genes (38): g10604, g12495, g14243, g14260, g17345, g17671, g18513, g19451, g20943, g23948, g26966, g27074, g27739, g27891, g28504, g32407, g32504, g33876, g33990, g34693, g36695, g40839, g41496, g41926, g42040, g42683, g44913, g45397, g45770, g46579, g47799, g5091, g5614, g5772, g6815, g7107, g7179, g8004